Pathway: Fat digestion and absorption - Macaca thibetana thibetana (Pere David's macaque)
KEGG pathway mthb04975
Organism: Macaca thibetana thibetana (Pere David's macaque) (Eukaryotes > Animals > Mammals > Primates)
Projected from a reference pathway through KEGG orthologs, so not all of it need apply to this organism.
Class: Organismal Systems > Digestive system

[Interactions and regulation (reference wiring, genes placed by orthology)]
- FABP2 binds Fatty acid.
- FABP1 binds Fatty acid.

[Genes]
- ACAT1 (126936205): acetyl-CoA C-acetyltransferase [K00626; EC 2.3.1.9]
- ACAT2 (126953659): acetyl-CoA C-acetyltransferase [K00626; EC 2.3.1.9]
- 126955138: acetyl-CoA C-acetyltransferase [K00626; EC 2.3.1.9]
- PLA2G1B (126930703): phospholipase A2 [K01047; EC 3.1.1.4]
- PLA2G10 (126944542): group 10 secretory phospholipase A2 [K01047; EC 3.1.1.4]
- PLA2G12A (126954950): group XIIA secretory phospholipase A2 [K01047; EC 3.1.1.4]
- PLA2G2F (126956237): group IIF secretory phospholipase A2 [K01047; EC 3.1.1.4]
- PLA2G2D (126956382): group IID secretory phospholipase A2 [K01047; EC 3.1.1.4]
- PLA2G2C (126956433): putative inactive group IIC secretory phospholipase A2 [K01047; EC 3.1.1.4]
- PLA2G2A (126956447): phospholipase A2, membrane associated [K01047; EC 3.1.1.4]
- PLA2G2E (126956452): group IIE secretory phospholipase A2 [K01047; EC 3.1.1.4]
- PLA2G5 (126956471): phospholipase A2 group V [K01047; EC 3.1.1.4]
- PLA2G12B (126962529): group XIIB secretory phospholipase A2-like protein isoform X1 [K01047; EC 3.1.1.4]
- PLA2G3 (126963932): group 3 secretory phospholipase A2 [K01047; EC 3.1.1.4]
- PLPP3 (126932743): phospholipid phosphatase [K01080; EC 3.1.3.4, 3.1.3.113, 3.1.3.114, 3.1.3.115]
- PLPP2 (126942972): phospholipid phosphatase [K01080; EC 3.1.3.4, 3.1.3.113, 3.1.3.114, 3.1.3.115]
- PLPP1 (126957166): phospholipid phosphatase [K01080; EC 3.1.3.4, 3.1.3.113, 3.1.3.114, 3.1.3.115]
- ABCA1 (126937939): phospholipid-transporting ATPase ABCA1 isoform X1 [K05641]
- ABCG5 (126933362): ATP-binding cassette sub-family G member 5 isoform X1 [K05683]
- ABCG8 (126933361): ATP-binding cassette sub-family G member 8 isoform X1 [K05684]
- CD36 (126951242): platelet glycoprotein 4 [K06259]
- SLC27A4 (126936938): long-chain fatty acid transport protein 4 [K08745; EC 6.2.1.-]
- SLC27A1 (126942214): long-chain fatty acid transport protein 1 isoform X1 [K08745; EC 6.2.1.-]
- FABP1 (126933936): fatty acid-binding protein, liver [K08750]
- FABP2 (126955603): fatty acid-binding protein 2, intestinal [K08751]
- APOA1 (126936335): apolipoprotein A-I [K08757]
- APOA4 (126936333): apolipoprotein A-IV [K08760]
- DGAT1 (126961006): diacylglycerol O-acyltransferase 1 [K11155; EC 2.3.1.20, 2.3.1.75, 2.3.1.76]
- DGAT2 (126935091): diacylglycerol O-acyltransferase 2 [K11160; EC 2.3.1.20, 2.3.1.75]
- CEL (126936924): bile salt-stimulated lipase [K12298; EC 3.1.1.3, 3.1.1.13]
- AGPAT2 (126937057): lysophosphatidate acyltransferase [K13509; EC 2.3.1.51]
- AGPAT1 (126953230): lysophosphatidate acyltransferase [K13509; EC 2.3.1.51]
- SCARB1 (126930631): scavenger receptor class B member 1 isoform X1 [K13885]
- PNLIP (126962115): pancreatic triacylglycerol lipase [K14073; EC 3.1.1.3]
- PNLIPRP1 (126962116): pancreatic lipase-related protein 1 [K14074; EC 3.1.1.3]
- 126962326: pancreatic lipase-related protein 2 [K14075; EC 3.1.1.3]
- LIPF (126962125): gastric triacylglycerol lipase [K14452; EC 3.1.1.3]
- GOT2 (126944962): aspartate aminotransferase, mitochondrial [K14455; EC 2.6.1.1]
- MOGAT3 (126950378): 2-acylglycerol O-acyltransferase 3 [K14456; EC 2.3.1.20, 2.3.1.22]
- MOGAT2 (126935108): 2-acylglycerol O-acyltransferase 2 [K14457; EC 2.3.1.22]
- CLPS (126952819): colipase [K14460]
- NPC1L1 (126950194): NPC1-like intracellular cholesterol transporter 1 isoform X1 [K14461]
- APOB (126934124): apolipoprotein B-100 [K14462]
- MTTP (126955212): microsomal triglyceride transfer protein large subunit [K14463]
